Organism: Jaculus jaculus. Proteins placed by automatic annotation (unreviewed entries).

Sub-pathway: pyridoxine 5'-phosphate from D-erythrose 4-phosphate
Step 3 of 5: phosphoserine transaminase (EC 2.6.1.52). Genes: Psat1 (A0A8C5K4I9)
  O-phospho-L-serine + 2-oxoglutarate = 3-phosphooxypyruvate + L-glutamate [RHEA:14329]

Pathway: pyridoxine 5'-phosphate biosynthesis (cofactor biosynthesis) in Jaculus jaculus.
